One subsystem of Path2Models BMID000000141354, a genome-scale metabolic model of Drosophila pseudoobscura pseudoobscura: 13 reactions and 37 genes.
The model assigns no subsystems; reactions are grouped by the KEGG pathway of their KEGG reaction, so a group may be only a fragment of its pathway. Arrows are two-way because the pipeline did not curate directions.

reaction | equation | compartment | EC | gene rule | PMID
D-Ribulose-5-phosphate 3-epimerase | D-xylulose 5-phosphate(2-) <=> D-ribulose 5-phosphate(2-) | intracellular | 5.1.3.1 | Dpse_GA15886 | -
beta-D-glucuronoside glucuronosohydrolase | acceptor beta-D-glucuronoside + H2O <=> D-glucopyranuronate + a primary alcohol | intracellular | 3.2.1.31 | Dpse_GA13505 or Dpse_GA24063 | -
UDPglucuronate beta-D-glucuronosyltransferase (acceptor-unspecific) | acceptor beta-D-glucuronoside + UDP <=> a primary alcohol + UDP-alpha-D-glucuronate(3-) | intracellular | 2.4.1.17 | Dpse_GA10135 or Dpse_GA12161 or Dpse_GA12162 or Dpse_GA13878 or Dpse_GA14014 or Dpse_GA14457 or Dpse_GA17692 or Dpse_GA18094 or Dpse_GA18421 or Dpse_GA19741 or Dpse_GA19749 or Dpse_GA19751 or Dpse_GA19758 or Dpse_GA21820 or Dpse_GA25796 or Dpse_GA26099 or Dpse_GA26172 or Dpse_GA27741 or Dpse_GA28017 | -
UDP-glucose:NAD+ 6-oxidoreductase | H2O + UDP-D-glucose(2-) + 2 NAD(+) <=> 3 H(+) + 2 NADH(2-) + UDP-alpha-D-glucuronate(3-) | intracellular | 1.1.1.22 | Dpse_GA10050 | -
L-Arabitol:NAD+ 1-oxidoreductase | H(+) + NADH(2-) + L-arabinopyranose <=> NAD(+) + L-arabinitol | intracellular | 1.1.1.21 | Dpse_GA10606 or Dpse_GA19341 or Dpse_GA19342 or Dpse_GA21786 | -
L-Arabitol:NADP+ 1-oxidoreductase | H(+) + L-arabinopyranose + NADPH <=> NADP(+) + L-arabinitol | intracellular | 1.1.1.21 | Dpse_GA10606 or Dpse_GA19341 or Dpse_GA19342 or Dpse_GA21786 | -
Xylitol:NADP+ 4-oxidoreductase (L-xylulose-forming) | H(+) + NADPH + L-Xylulose <=> NADP(+) + xylitol | intracellular | 1.1.1.10 | Dpse_GA20258 | -
xylitol:NADP+ oxidoreductase | H(+) + D-xylose + NADPH <=> NADP(+) + xylitol | intracellular | 1.1.1.21, 1.1.1.307 | Dpse_GA10606 or Dpse_GA19341 or Dpse_GA19342 or Dpse_GA21786 | -
D-xylose:NADP+ 1-oxidoreductase | H(+) + D-xylono-1,5-lactone + NADPH <=> D-xylose + NADP(+) | intracellular | 1.1.1.179, 1.1.1.47, 1.3.1.20 | Dpse_GA17556 | -
2,5-dioxopentanoate:NADP+ 5-oxidoreductase | H2O + NADP(+) + 2,5-dioxopentanoate <=> 2 H(+) + 2-oxoglutarate + NADPH | intracellular | 1.2.1.-, 1.2.1.26, 1.2.1.3 | Dpse_GA15986 or Dpse_GA17661 or Dpse_GA22496 or Dpse_GA25309 | -
L-Gulonate:NAD+ 3-oxidoreductase | L-gulonate + NAD(+) <=> H(+) + NADH(2-) + 3-dehydro-L-gulonate | intracellular | 1.1.1.45 | Dpse_GA10097 or Dpse_GA23040 | -
ATP:D-xylulose 5-phosphotransferase | H(+) + D-xylulose 5-phosphate(2-) + ADP <=> ATP + D-Xylulose | intracellular | 2.7.1.17 | Dpse_GA17507 | -
UTP:alpha-D-glucose-1-phosphate uridylyltransferase | H(+) + diphosphate(3-) + UDP-D-glucose(2-) <=> H(+) + UTP (3-) + alpha-D-glucose 1-phosphate(2-) | intracellular | 2.7.7.9 | Dpse_GA18125 | -

Genes: Dpse_GA15886, Dpse_GA13505, Dpse_GA24063, Dpse_GA17507, Dpse_GA10606, Dpse_GA19341, Dpse_GA19342, Dpse_GA21786, Dpse_GA20258, Dpse_GA10097, Dpse_GA23040, Dpse_GA18125, Dpse_GA10135, Dpse_GA12161, Dpse_GA12162, Dpse_GA13878, Dpse_GA14014, Dpse_GA14457, Dpse_GA17692, Dpse_GA18094, Dpse_GA18421, Dpse_GA19741, Dpse_GA19749, Dpse_GA19751, Dpse_GA19758, Dpse_GA21820, Dpse_GA25796, Dpse_GA26099, Dpse_GA26172, Dpse_GA27741, Dpse_GA28017, Dpse_GA10050, Dpse_GA17556, Dpse_GA15986, Dpse_GA17661, Dpse_GA22496, Dpse_GA25309

Subsystem: Pentose and glucuronate interconversions